Organism: Hordeum vulgare
Source: MapMan bin assignment (PLAZA 5.0)

Genes assigned to this bin (5):
Horvu_MOREX_7H01G156100, Horvu_MOREX_3H01G301000, Horvu_MOREX_1H01G518000, Horvu_MOREX_1H01G616300, Horvu_MOREX_3H01G400900

MapMan bin: Phytohormone action > abscisic acid > perception and signalling > receptor activities > cytoplasm-localized receptor complex > regulatory phosphatase component
Identifier: 11.1.2.1.1.2
Parent bin: Phytohormone action > abscisic acid > perception and signalling > receptor activities > cytoplasm-localized receptor complex
